Ribosome - Brachyspira hyodysenteriae ATCC 27164
KEGG pathway bhd03010
Organism: Brachyspira hyodysenteriae ATCC 27164 (Prokaryotes > Bacteria > Spirochaetota > Brachyspira)
Genes are placed on KEGG's reference pathway by orthology. The organism may not use every step.
Class: Genetic Information Processing > Translation

## Genes
* BHYOB78_11905: 30S ribosomal protein S1 [K02945]
* BHYOB78_01060: 30S ribosomal protein S2 [K02967]
* BHYOB78_05510: 30S ribosomal protein S3 [K02982]
* BHYOB78_05415: 30S ribosomal protein S4 [K02986]
* BHYOB78_05455: 30S ribosomal protein S5 [K02988]
* BHYOB78_10875: 30S ribosomal protein S6 [K02990]
* BHYOB78_05560: 30S ribosomal protein S7 [K02992]
* BHYOB78_05470: 30S ribosomal protein S8 [K02994]
* BHYOB78_05260: 30S ribosomal protein S9 [K02996]
* BHYOB78_05545: 30S ribosomal protein S10 [K02946]
* BHYOB78_05420: 30S ribosomal protein S11 [K02948]
* BHYOB78_05565: 30S ribosomal protein S12 [K02950]
* BHYOB78_05425: 30S ribosomal protein S13 [K02952]
* BHYOB78_05475: 30S ribosomal protein S14 type Z [K02954]
* BHYOB78_10580: 30S ribosomal protein S15 [K02956]
* BHYOB78_05905: 30S ribosomal protein S16 [K02959]
* BHYOB78_05495: 30S ribosomal protein S17 [K02961]
* BHYOB78_10865: 30S ribosomal protein S18 [K02963]
* BHYOB78_05520: 30S ribosomal protein S19 [K02965]
* BHYOB78_06065: 30S ribosomal protein S20 [K02968]
* BHYOB78_02155: 30S ribosomal protein S21 [K02970]
* BHYOB78_04575: 50S ribosomal protein L1 [K02863]
* BHYOB78_05525: 50S ribosomal protein L2 [K02886]
* BHYOB78_05540: 50S ribosomal protein L3 [K02906]
* BHYOB78_05535: 50S ribosomal protein L4 [K02926]
* BHYOB78_05480: 50S ribosomal protein L5 [K02931]
* BHYOB78_05465: 50S ribosomal protein L6 [K02933]
* BHYOB78_04565: 50S ribosomal protein L7/L12 [K02935]
* BHYOB78_13055: 50S ribosomal protein L9 [K02939]
* BHYOB78_04570: 50S ribosomal protein L10 [K02864]
* BHYOB78_04580: 50S ribosomal protein L11 [K02867]
* BHYOB78_05255: 50S ribosomal protein L13 [K02871]
* BHYOB78_05490: 50S ribosomal protein L14 [K02874]
* BHYOB78_05445: 50S ribosomal protein L15 [K02876]
* BHYOB78_05505: 50S ribosomal protein L16 [K02878]
* BHYOB78_05405: 50S ribosomal protein L17 [K02879]
* BHYOB78_05460: 50S ribosomal protein L18 [K02881]
* BHYOB78_08230: 50S ribosomal protein L19 [K02884]
* BHYOB78_12615: 50S ribosomal protein L20 [K02887]
* BHYOB78_10045: 50S ribosomal protein L21 [K02888]
* BHYOB78_05515: 50S ribosomal protein L22 [K02890]
* BHYOB78_05530: 50S ribosomal protein L23 [K02892]
* BHYOB78_05485: 50S ribosomal protein L24 [K02895]
* BHYOB78_03765: 50S ribosomal protein L25 [K02897]
* BHYOB78_10055: 50S ribosomal protein L27 [K02899]
* BHYOB78_09950: 50S ribosomal protein L28 [K02902]
* BHYOB78_05500: 50S ribosomal protein L29 [K02904]
* BHYOB78_05450: 50S ribosomal protein L30 [K02907]
* BHYOB78_09540: 50S ribosomal protein L31 [K02909]
* BHYOB78_07730: 50S ribosomal protein L32 [K02911]
* BHYOB78_04600: 50S ribosomal protein L33 [K02913]
* BHYOB78_08375: 50S ribosomal protein L34 [K02914]
* BHYOB78_12610: 50S ribosomal protein L35 [K02916]
* BHYOB78_05430: 50S ribosomal protein L36 [K02919]
* BHYOB78_05765: 16S ribosomal RNA [K01977]
* BHYOB78_09405: 23S ribosomal RNA [K01980]
* rrf (BHYOB78_09410): 5S ribosomal RNA [K01985]
